UMP biosynthesis via de novo pathway in Leucocoprinus leucothites

Class: Pyrimidine metabolism. Proteins placed by automatic annotation (unreviewed entries).

Sub-pathway: (S)-dihydroorotate from bicarbonate
Step 2 of 3: aspartate carbamoyltransferase (EC 2.1.3.2); carbamoyl-phosphate synthase (glutamine-hydrolyzing) (EC 6.3.5.5); carbamoyl-phosphate synthase (ammonia) (EC 6.3.4.16); glutaminase (EC 3.5.1.2). Genes: D9756_010273 (A0A8H5FSS0)
  carbamoyl phosphate + L-aspartate = N-carbamoyl-L-aspartate + phosphate + H(+) [RHEA:20013]
  hydrogencarbonate + L-glutamine + 2 ATP + H2O = carbamoyl phosphate + L-glutamate + 2 ADP + phosphate + 2 H(+) [RHEA:18633]
  hydrogencarbonate + NH4(+) + 2 ATP = carbamoyl phosphate + 2 ADP + phosphate + 2 H(+) [RHEA:18029]
  L-glutamine + H2O = L-glutamate + NH4(+) [RHEA:15889]

Sub-pathway: orotate from (S)-dihydroorotate (quinone route)
Step 1 of 1: dihydroorotate dehydrogenase (quinone) (EC 1.3.5.2). Genes: D9756_002482 (A0A8H5LM32)
  (S)-dihydroorotate + a quinone = orotate + a quinol [RHEA:30187]

Sub-pathway: UMP from orotate
Step 2 of 2: orotidine-5'-phosphate decarboxylase (EC 4.1.1.23). Genes: D9756_000468 (A0A8H5GED6)
  orotidine 5'-phosphate + H(+) = UMP + CO2 [RHEA:11596]

Not placed at a step:
Other members. Genes: D9756_008250 (A0A8H5FVC2), D9756_003980 (A0A8H5G0J9), D9756_000815 (A0A8H5GEF1)
